One subsystem of EMBL GEMs Kangiella geojedonensis YCS 5, a genome-scale metabolic model of Kangiella geojedonensis YCS 5: 10 reactions and 1 gene.
The model file names no subsystems; reactions are grouped by the subsystem or pathway that their identifiers have in BiGG, VMH, KEGG or MetaCyc, so a group may be only a fragment of its pathway.

1. 3 Hydroxyacyl ACPCoA Transacylase
   (R)-3-Hydroxydecanoyl-[acyl-carrier protein] + CoA ⇌ Acyl carrier protein + (R)-Hydroxydecanoyl-CoA  (cytosol)

2. 3 Hydroxyacyl ACPCoA Transacylase
   (R)-3-Hydroxydodecanoyl-[acyl-carrier protein] + CoA ⇌ Acyl carrier protein + (R)-3-Hydroxydodecanoyl-CoA  (cytosol)

3. 3 Hydroxyacyl ACPCoA Transacylase
   (R)-3-Hydroxytetradecanoyl-[acyl-carrier protein] + CoA ⇌ Acyl carrier protein + (R)-3-hydroxytetradecanoyl-coa  (cytosol)

4. 3 Hydroxyacyl ACPCoA Transacylase
   (R)-3-Hydroxyhexanoyl-[acyl-carrier protein] + CoA ⇌ Acyl carrier protein + (R)-Hydroxyhexanoyl-CoA  (cytosol)

5. 3 Hydroxyacyl ACPCoA Transacylase
   (R)-3-Hydroxyoctanoyl-[acyl-carrier protein] + CoA ⇌ Acyl carrier protein + (R)-Hydroxyoctanoyl-CoA  (cytosol)

6. 3R  3 Hydroxyacyl CoANADP oxidoreductase, EC 1.1.1.36
   3-Oxooctanoyl-CoA + H+ + NADPH ⇌ NADP+ + (R)-Hydroxyoctanoyl-CoA  (cytosol)
   Genes: WP_046561129.1

7. 3R  3 Hydroxyacyl CoANADP oxidoreductase, EC 1.1.1.36
   3-Oxohexanoyl-CoA + H+ + NADPH ⇌ NADP+ + (R)-Hydroxyhexanoyl-CoA  (cytosol)
   Genes: WP_046561129.1

8. 3R  3 Hydroxyacyl CoANADP oxidoreductase, EC 1.1.1.36
   3-Oxotetradecanoyl-CoA + H+ + NADPH ⇌ NADP+ + (R)-3-hydroxytetradecanoyl-coa  (cytosol)
   Genes: WP_046561129.1

9. R  Hydroxyacyl CoANADP oxidoreductase
   3-Oxododecanoyl-CoA + H+ + NADPH ⇌ NADP+ + (R)-3-Hydroxydodecanoyl-CoA  (cytosol)
   Genes: WP_046561129.1

10. 3R  3 Hydroxyacyl CoANADP oxidoreductase, EC 1.1.1.36
   3-Oxodecanoyl-CoA + H+ + NADPH ⇌ NADP+ + (R)-Hydroxydecanoyl-CoA  (cytosol)
   Genes: WP_046561129.1

Subsystem: PHAs Metabolism